Protein neddylation in Drosophila mojavensis

Class: Protein modification. Proteins placed by automatic annotation (unreviewed entries).

Other members. Genes: Dmoj\GI18642 (Dmoj_GI18642, B4KPW1), Dmoj\GI12125 (Dmoj_GI12125, B4KVC6)
